L-isoleucine biosynthesis in Pararhizobium mangrovi

Class: Amino-acid biosynthesis. Proteins placed by automatic annotation (unreviewed entries).

Sub-pathway: 2-oxobutanoate from pyruvate
Step 1 of 3: (R)-citramalate synthase (EC 2.3.3.21). Genes: FJU11_02185 (A0A506UG98)
  pyruvate + acetyl-CoA + H2O = (3R)-citramalate + CoA + H(+) [RHEA:19045]

Sub-pathway: L-isoleucine from 2-oxobutanoate
Step 1 of 4: acetolactate synthase (EC 2.2.1.6). Genes: ilvN (FJU11_01460, A0A506UHY8), FJU11_01455 (A0A506UI32)
  2 pyruvate + H(+) = (2S)-2-acetolactate + CO2 [RHEA:25249]
Step 2 of 4: ketol-acid reductoisomerase (NADP(+)) (EC 1.1.1.86); ketol-acid reductoisomerase [NAD(P)(+)] (EC 1.1.1.383). Genes: ilvC (FJU11_01505, A0A506UHX1)
  (2R)-2,3-dihydroxy-3-methylbutanoate + NADP(+) = (2S)-2-acetolactate + NADPH + H(+) [RHEA:22068]
  (2R,3R)-2,3-dihydroxy-3-methylpentanoate + NADP(+) = (S)-2-ethyl-2-hydroxy-3-oxobutanoate + NADPH + H(+) [RHEA:13493]
Step 3 of 4: dihydroxy-acid dehydratase (EC 4.2.1.9). Genes: ilvD (FJU11_14205, A0A506TZI4)
  (2R,3R)-2,3-dihydroxy-3-methylpentanoate = (S)-3-methyl-2-oxopentanoate + H2O [RHEA:27694]
  (2R)-2,3-dihydroxy-3-methylbutanoate = 3-methyl-2-oxobutanoate + H2O [RHEA:24809]
Step 4 of 4: branched-chain-amino-acid transaminase (EC 2.6.1.42). Genes: ilvE (FJU11_05080, A0A506UBK1)
  L-leucine + 2-oxoglutarate = 4-methyl-2-oxopentanoate + L-glutamate [RHEA:18321]
  L-isoleucine + 2-oxoglutarate = (S)-3-methyl-2-oxopentanoate + L-glutamate [RHEA:24801]
  L-valine + 2-oxoglutarate = 3-methyl-2-oxobutanoate + L-glutamate [RHEA:24813]
